UDP-β-L-rhamnose biosynthesis

Organism: Zea mays Ki3
Source: MaizeGDB_E2P2_Ki3 E2P2 pathway table (computationally predicted pathway/genome database)

Steps:
1. UDP-α-D-glucose => H2O + UDP-4-dehydro-6-deoxy-α-D-glucose (EC 4.2.1.76; UDP-GLUCOSE-46-DEHYDRATASE-RXN)
   enzyme: UDP-glucose 4,6-dehydratase, encoded by Zm00029ab012960, Zm00029ab052480, Zm00029ab217450, Zm00029ab294910, Zm00029ab298340, Zm00029ab414430
2. UDP-4-dehydro-6-deoxy-α-D-glucose <=> UDP-4-dehydro-β-L-rhamnose (EC 5.1.3; RXN-18332)
   no enzyme is linked to this step in the database
3. UDP-4-dehydro-β-L-rhamnose + NADPH + H+ => UDP-β-L-rhamnose + NADP+ (EC 1.1.1; RXN-10740)
   no enzyme is linked to this step in the database

Genes (6): Zm00029ab012960, Zm00029ab052480, Zm00029ab217450, Zm00029ab294910, Zm00029ab298340, Zm00029ab414430

Identifier: PWY-3261
Synonyms: UDP-L-rhamnose biosynthesis
Pathway class: UDP-sugar Biosynthesis
Evidence in the reference record: computational

Summary (from the reference record of this pathway):
General Information: L-Rhamnose is a component of the plant cell wall pectic polysaccharides rhamnogalacturonan I and rhamnogalacturonan II and is also present in diverse secondary metabolites incliding anthocyanins, flavonoids and triterpenoids. Rhamnosyl transferases have been shown to utilize UDP-β-L-rhamnose as the donor substrate [PMID 1939145, 15020741], although in mung bean (Vigna radiata), both dTDP-β-L-Rhamnose and UDP-β-L-rhamnose were reported to act as sugar donors for the rhamnosylation of flavonoids [PMID 13864832]. In general UDP-D-glucose is used in plants rather than dTDP-D-glucose as a precursor in the de novo synthesis of L-rhamnose. Pathway Characteristics: Although the biosynthesis of UDP-L-rhamnose from UDP-D-glucose in Arabidopsis is thought to occur in one step through trifunctional enzymes (see reaction UDP-α-D-glucose + NADPH + H+ = UDP-L-rhamnose + NADP+ + H2O) [PMID 11554483], a second route has been postulated which presumes two enzymatic steps: first the conversion of UDP-D-glucose into UDP-4-keto-6-deoxy-L-mannose via an unidentified UDP-D-glucose-4,6-dehydratase followed by a final conversion to UDP-L-rhamnose via NRS/ER, an enzyme which has been shown to be able to catalyse in vitro the conversion of UDP-4-keto-6-deoxy-L-mannose into UDP-L-rhamnose [PMID 15020741]. To date RHM1 (a paralog of MUM4 which has been postulated to have the trifunctional activity mention hereabove) has been shown to possess a dehydratase domain that can catalyze the conversion of UDP-D-glucose into the reaction intermediate UDP-4-dehydro-6-deoxy-D-glucose; the enzyme could not however be fully expressed in E. coli [PMID 16766693].
